Pathway: Inositol phosphate metabolism - Methanolobus sediminis
KEGG pathway mseb00562
Organism: Methanolobus sediminis (Prokaryotes > Archaea > Methanobacteriota > Methanolobus)
Projected from a reference pathway through KEGG orthologs, so not all of it need apply to this organism.
Class: Metabolism > Carbohydrate metabolism

## Reactions
1D-myo-Inositol 3-phosphate => myo-Inositol. 1D-myo-Inositol 3-phosphate + H2O <=> myo-Inositol + Orthophosphate (R01187, EC 3.1.3.25). Catalysed by myo-inositol-1(or 4)-monophosphatase: RE474_11990.
Inositol 1-phosphate => myo-Inositol. Inositol 1-phosphate + H2O <=> myo-Inositol + Orthophosphate (R01185, EC 3.1.3.25). Catalysed by myo-inositol-1(or 4)-monophosphatase: RE474_11990.
Glycerone phosphate => D-Glyceraldehyde 3-phosphate. D-Glyceraldehyde 3-phosphate <=> Glycerone phosphate (R01015, EC 5.3.1.1). Catalysed by triosephosphate isomerase (TIM): tpiA (RE474_05205).
myo-Inositol 4-phosphate => myo-Inositol. myo-Inositol 4-phosphate + H2O <=> myo-Inositol + Orthophosphate (R01186, EC 3.1.3.25). Catalysed by myo-inositol-1(or 4)-monophosphatase: RE474_11990.
D-Glucose 6-phosphate <=> 1D-myo-Inositol 3-phosphate (R07324, EC 5.5.1.4). Catalysed by myo-inositol-1-phosphate synthase: RE474_08020.
